Organism: Streptococcus merionis. Proteins placed by automatic annotation (unreviewed entries).

Sub-pathway: L-homoserine from L-aspartate
Step 1 of 3: aspartate kinase (EC 2.7.2.4). Genes: thrA_2 (SAMEA4412692_02004, A0A239SZZ9)
  L-aspartate + ATP = 4-phospho-L-aspartate + ADP [RHEA:23776]
Step 2 of 3: aspartate-semialdehyde dehydrogenase (EC 1.2.1.11). Genes: asd (SAMEA4412692_00991, A0A239SSP5)
  L-aspartate 4-semialdehyde + phosphate + NADP(+) = 4-phospho-L-aspartate + NADPH + H(+) [RHEA:24284]
Step 3 of 3: homoserine dehydrogenase (EC 1.1.1.3). Genes: thrA_1 (SAMEA4412692_00757, A0A239SQT8)
  L-homoserine + NADP(+) = L-aspartate 4-semialdehyde + NADPH + H(+) [RHEA:15761]

Sub-pathway: O-acetyl-L-homoserine from L-homoserine
Step 1 of 1: homoserine O-acetyltransferase (EC 2.3.1.31). Genes: metA (SAMEA4412692_00958, A0A239SS40)
  L-homoserine + acetyl-CoA = O-acetyl-L-homoserine + CoA [RHEA:13701]

Pathway: L-methionine biosynthesis via de novo pathway (amino-acid biosynthesis) in Streptococcus merionis.
